Organism: Agromyces protaetiae. Proteins placed by automatic annotation (unreviewed entries).

Member: phosphoenolpyruvate guanylyltransferase (EC 2.7.7.105). Genes: cofC (ET445_04900, A0A4P6FB14)
  phosphoenolpyruvate + GTP + H(+) = enolpyruvoyl-2-diphospho-5'-guanosine + diphosphate [RHEA:30519]

Pathway: coenzyme F420 biosynthesis (cofactor biosynthesis) in Agromyces protaetiae.
